Leading strand synthesis

Organism: Triticum spelta subsp. spelta
Source: Plant Reactome R-TSP-9675815

Inferred computationally, by protein orthology, from the curated rice pathway; names of forms and residue numbers follow that pathway's proteins.

Parent pathway: DNA strand Elongation

Steps in order:

Step 1: Binding of RFC
RNA primer:origin duplex:DNA primer + RFC heteropentamer => RFC heteropentamer:RNA primer:DNA primer:origin duplex
Takes place in: nucleoplasm
Where:
  RNA primer:origin duplex:DNA primer = complex of DNA primer, RNA primer:origin duplex:DNA polymerase alpha:primase complex
  RNA primer:origin duplex:DNA polymerase alpha:primase complex = complex of RNA primer, origin of replication, DNA polymerase alpha:primase
  DNA polymerase alpha:primase = complex of Homologues of POLA1, Homologues of POLA2, Homologues of POLA3, Ghost homologue of POLA4
  Homologues of POLA1 = any of TraesTSP3B01G447300, TraesTSP3A01G404800, TraesTSP3D01G403800, TraesTSP3A01G404700, TraesTSP3B01G447200, TraesTSP3D01G403700
  Homologues of POLA2 = any of TraesTSP7A01G488900, TraesTSP7D01G483300, TraesTSP7B01G379300
  Homologues of POLA3 = any of TraesTSP2A01G306500, TraesTSP2B01G331300, TraesTSP2D01G310800
  RFC heteropentamer = complex of Homologues of RFC1, Homologues of RFC2, Homologues of RFC3, Homologues of RFC4, Homologues of RFC5
  Homologues of RFC1 = any of TraesTSP7B01G310200, TraesTSP7A01G416100, TraesTSP7D01G418900
  Homologues of RFC2 = any of TraesTSP5D01G141400, TraesTSP5A01G121100, TraesTSP5B01G129400
  Homologues of RFC3 = any of TraesTSP2B01G496800, TraesTSP2D01G473900, TraesTSP6B01G378800, TraesTSP6A01G305000
  Homologues of RFC4 = any of TraesTSP2A01G431200, TraesTSP2B01G456400
  Homologues of RFC5 = any of TraesTSP5B01G470300, TraesTSP5D01G474700, TraesTSP5A01G451600
  RFC heteropentamer:RNA primer:DNA primer:origin duplex = complex of RFC heteropentamer, RNA primer:origin duplex:DNA primer
Follows, from another pathway: Synthesis of 20 nucelotide primer at origin (in DNA replication Initiation)
Leads to: step 2

Step 2: Formation of sliding clamp
RFC heteropentamer:RNA primer:DNA primer:origin duplex + PCNA homotrimer + ATP => ADP + RFC heteropentamer:RNA primer:DNA primer:origin duplex:PCNA homotrimer
Takes place in: nucleoplasm
Where:
  PCNA homotrimer = complex of 3 Homologues of PCNA
  Homologues of PCNA = any of TraesTSP2D01G394400, TraesTSP2B01G416600, TraesTSP6B01G447100, TraesTSP6A01G361800, TraesTSP2A01G392500, TraesTSP6D01G383200
  RFC heteropentamer:RNA primer:DNA primer:origin duplex:PCNA homotrimer = complex of RFC heteropentamer, RNA primer:origin duplex:DNA primer, PCNA homotrimer
Leads to: step 3

Step 3: Dissociation of RFC after sliding clamp formation
RFC heteropentamer:RNA primer:DNA primer:origin duplex:PCNA homotrimer => RFC heteropentamer + RNA primer:DNA primer:origin duplex:PCNA homotrimer
Takes place in: nucleoplasm
Where:
  RNA primer:DNA primer:origin duplex:PCNA homotrimer = complex of RNA primer:origin duplex:DNA primer, PCNA homotrimer
Leads to: step 4

Step 4: Formation of Processive complex
RNA primer:DNA primer:origin duplex:PCNA homotrimer + DNA polymerase delta tetramer => Processive complex
Takes place in: nucleoplasm
Where:
  DNA polymerase delta tetramer = complex of Homologues of POLD1, Homologues of POLD2, Homologues of POLD3, Homologues of POLD4
  Homologues of POLD1 = any of TraesTSP4A01G228800, TraesTSP4D01G100100, TraesTSP4B01G103700
  Homologues of POLD2 = any of TraesTSP4D01G338100, TraesTSP4B01G343000, TraesTSP5A01G517600
  Homologues of POLD3 = any of TraesTSP3B01G180000, TraesTSP3A01G152500
  Homologues of POLD4 = any of TraesTSP5A01G322400, TraesTSP5B01G333400, TraesTSP5D01G338400
  Processive complex = complex of DNA polymerase delta tetramer, RNA primer:DNA primer:origin duplex:PCNA homotrimer
Leads on, in another pathway, to: Formation of Okazaki fragments (in Lagging strand synthesis)

Participating genes (44): TraesTSP2A01G306500, TraesTSP2A01G392500, TraesTSP2A01G431200, TraesTSP2B01G331300, TraesTSP2B01G416600, TraesTSP2B01G456400, TraesTSP2B01G496800, TraesTSP2D01G310800, TraesTSP2D01G394400, TraesTSP2D01G473900, TraesTSP3A01G152500, TraesTSP3A01G404700, TraesTSP3A01G404800, TraesTSP3B01G180000, TraesTSP3B01G447200, TraesTSP3B01G447300, TraesTSP3D01G403700, TraesTSP3D01G403800, TraesTSP4A01G228800, TraesTSP4B01G103700, TraesTSP4B01G343000, TraesTSP4D01G100100, TraesTSP4D01G338100, TraesTSP5A01G121100, TraesTSP5A01G322400, TraesTSP5A01G451600, TraesTSP5A01G517600, TraesTSP5B01G129400, TraesTSP5B01G333400, TraesTSP5B01G470300, TraesTSP5D01G141400, TraesTSP5D01G338400, TraesTSP5D01G474700, TraesTSP6A01G305000, TraesTSP6A01G361800, TraesTSP6B01G378800, TraesTSP6B01G447100, TraesTSP6D01G383200, TraesTSP7A01G416100, TraesTSP7A01G488900, TraesTSP7B01G310200, TraesTSP7B01G379300, TraesTSP7D01G418900, TraesTSP7D01G483300